Organism: Elaeis guineensis
Source: MapMan bin assignment (PLAZA 5.0)

Genes assigned to this bin (2):
- p5.00_sc00497_p0002
- p5.00_sc00064_p0091

MapMan bin: Protein biosynthesis > aminoacyl-tRNA synthetase activities > proline-tRNA ligase
Identifier: 17.2.17
Parent bin: Protein biosynthesis > aminoacyl-tRNA synthetase activities
